Organism: Homo sapiens
Evidence: text mining, prediction, high-throughput screens or automatic expansion of pathway diagrams; not curated as such by hand

Text-mined or predicted regulation:
Transcription factors without a cited paper, each regulates transcription of [this gene product]: CEBPA, CTCF, E2F1, FOS, FOXA1, GATA2, GATA3, STAT1, TFAP2C, TP53 [PAZAR, DoRothEA confidence D]; PCGF2 [ReMap, DoRothEA confidence D]

Target: CCDC158
Identifier: Q5M9N0
Protein name: Coiled-coil domain-containing protein 158